Pyrimidine metabolism in Leuconostoc kimchii IMSNU 11154
Subsystem of EMBL GEMs Leuconostoc kimchii IMSNU 11154, a genome-scale metabolic model of Leuconostoc kimchii IMSNU 11154. It holds 3 reactions and 2 genes.
The model file names no subsystems; reactions are grouped by the subsystem or pathway that their identifiers have in BiGG, VMH, KEGG or MetaCyc, so a group may be only a fragment of its pathway.

1. DCMP deaminase (DCMPDA), EC 3.5.4.12
   DCMP + H+ + H2O <=> DUMP + Ammonium  (cytosol)
   Genes: WP_013103712.1

2. ITP:cytidine 5'-phosphotransferase (ITCY), EC 2.7.1.48
   Cytidine + ITP => CMP + H+ + IDP  (cytosol)
   Genes: WP_013102686.1

3. Uridine kinase (ITP:Uridine) (URIK3), EC 2.7.1.48
   ITP + Uridine => H+ + IDP + UMP  (cytosol)
   Genes: WP_013102686.1

Genes: WP_013103712.1, WP_013102686.1